Ascorbate and aldarate metabolism in Exiguobacterium antarcticum (strain B7)
Subsystem of Path2Models BMID000000142685, a genome-scale metabolic model of Exiguobacterium antarcticum (strain B7). It holds 1 reaction and 1 gene.
The model assigns no subsystems; reactions are grouped by the KEGG pathway of their KEGG reaction, so a group may be only a fragment of its pathway. Arrows are two-way because the pipeline did not curate directions.

- H2O + UDP-D-glucose(2-) + 2 NAD(+) <=> 3 H(+) + 2 NADH(2-) + UDP-alpha-D-glucuronate(3-) in the intracellular. UDP-glucose:NAD+ 6-oxidoreductase (EC 1.1.1.22), encoded by Eab7_2456.